Organism: Copsychus sechellarum. Proteins placed by automatic annotation (unreviewed entries).

Other members. Genes: Cyp17a1 (COPSEC_R13774, A0A851VD22)

Pathway: steroid biosynthesis (lipid metabolism) in Copsychus sechellarum.
